EMBL GEMs Lunatimonas lonarensis AK24: Lipids
Organism: Lunatimonas lonarensis AK24
7 reactions and 6 genes.
The model file names no subsystems; reactions are grouped by the subsystem or pathway that their identifiers have in BiGG, VMH, KEGG or MetaCyc, so a group may be only a fragment of its pathway.

1. Acetyl CoA C acyltransferase  decanoyl CoA, EC 2.3.1.16
   Acetyl-CoA + Decanoyl CoA <=> 3-Oxododecanoyl-CoA + CoA  (cytosol)
   Genes: WP_010855947.1

2. Acetyl CoA C acyltransferase  dodecanoyl CoA
   Acetyl-CoA + Dodecanoyl CoA n C120CoA <=> 3-Oxotetradecanoyl-CoA + CoA  (cytosol)
   Genes: WP_010855947.1

3. Acyl CoA dehydrogenase  2 methylbutnoyl CoA, EC 1.3.99.2
   O2 + 2 2-Methylbutanoyl-CoA => 2 H2O + 2 Trans-2-Methylbut-2-enoyl-CoA  (cytosol)
   Genes: WP_010855949.1

4. Acyl CoA dehydrogenase  decanoyl CoA, EC 1.1.1, 1.3.99.3
   NAD+ + Decanoyl CoA <=> Trans-Dec-2-enoyl-CoA + H+ + NADH  (cytosol)
   Genes: WP_010854830.1

5. Acyl CoA dehydrogenase  dodecanoyl CoA
   NAD+ + Dodecanoyl CoA n C120CoA <=> H+ + NADH + Trans Dodec 2 enoyl CoA  (cytosol)
   Genes: WP_010854830.1

6. 3 hydroxyacyl CoA dehydrogenase
   NAD+ + 3-Hydroxy-2-methylpropanoate => H+ + NADH + S Methylmalonate semialdehyde  (cytosol)
   Genes: WP_010855946.1

7. B-ketoacyl synthetase (n-C14:0), EC 2.3.1.41
   Acetyl-CoA + 17 H+ + 6 Malonyl-CoA + 12 NADPH => 6 CO2 + 7 CoA + 5 H2O + 12 NADP+ + Tetradecanoate (n-C14:0)  (cytosol)
   Genes: WP_010855323.1 and WP_035804760.1